A KEGG organism pathway
Organism: Duganella dendranthematis (Prokaryotes > Bacteria > Betaproteobacteria > Duganella)
The steps and any description are KEGG's general ones. This genome's genes are matched to them by orthology.

Genes:
HH213_16375: D-alanine--D-alanine ligase [K01921; EC 6.3.2.4]
alr (HH213_21815): alanine racemase [K01775; EC 5.1.1.1]
murF (HH213_16345): UDP-N-acetylmuramoyl-tripeptide--D-alanyl-D-alanine ligase [K01929; EC 6.3.2.10]
HH213_16350: phospho-N-acetylmuramoyl-pentapeptide-transferase [K01000; EC 2.7.8.13]
murG (HH213_16365): undecaprenyldiphospho-muramoylpentapeptide beta-N-acetylglucosaminyltransferase [K02563; EC 2.4.1.227]

This pathway is Vancomycin resistance - Duganella dendranthematis.
KEGG pathway dug01502
Class: Human Diseases > Drug resistance: antimicrobial
